Valine, leucine, and isoleucine metabolism in Deinococcus misasensis DSM 22328
Subsystem of EMBL GEMs Deinococcus misasensis DSM 22328, a genome-scale metabolic model of Deinococcus misasensis DSM 22328. It holds 18 reactions and 15 genes.
The model file names no subsystems; reactions are grouped by the subsystem or pathway that their identifiers have in BiGG, VMH, KEGG or MetaCyc, so a group may be only a fragment of its pathway.

- H2O + (S)-3-Hydroxyisobutyryl-CoA → CoA + H+ + 3-Hydroxy-2-methylpropanoate in the cytosol. 3-hydroxyisobutyryl-CoA hydrolase (EC 3.1.2.4), no gene assigned.
- NAD+ + 3-Hydroxy-2-methylpropanoate → H+ + NADH + (S)-Methylmalonate semialdehyde in the cytosol. 3-hydroxyisobutyrate dehydrogenase (EC 1.1.1.35), encoded by WP_034341471.1.
- H+ + 2 Pyruvate → (S)-2-Acetolactate + CO2 in the cytosol. Acetolactate synthase (EC 2.2.1.6), encoded by WP_034343633.1 and WP_051964850.1.
- (R)-2,3-Dihydroxy-3-methylbutanoate + NADP+ ⇌ (S)-2-Acetolactate + H+ + NADPH in the cytosol. Ketol-acid reductoisomerase (2,3-dihydroxy-3-methylbutanoate) (EC 1.1.1.86), encoded by WP_034343635.1.
- O2 + 2 Isobutyryl-CoA → 2 H2O + 2 2-Methylprop-2-enoyl-CoA in the cytosol. Acyl CoA dehydrogenase  isobutyryl CoA (EC 1.3.99.2), encoded by WP_034338847.1 or WP_034343482.1.
- (R)-2,3-Dihydroxy-3-methylbutanoate → 3-Methyl-2-oxobutanoate + H2O in the cytosol. Dihydroxy-acid dehydratase (2,3-dihydroxy-3-methylbutanoate) (EC 4.2.1.9), encoded by WP_034335551.1 or WP_034341820.1.
- 3-Methyl-2-oxobutanoate + Acetyl-CoA + H2O → 3-Carboxy-3-hydroxy-4-methylpentanoate + CoA + H+ in the cytosol. 2-isopropylmalate synthase (EC 2.3.3.13), encoded by WP_034344031.1.
- 2-Isopropylmaleate + H2O ⇌ 3-Carboxy-3-hydroxy-4-methylpentanoate in the cytosol. 2-isopropylmalate hydratase (EC 4.2.1.33), encoded by WP_034346093.1 and WP_034346109.1.
- 2-Oxoglutarate + L-Valine ⇌ 3-Methyl-2-oxobutanoate + L-Glutamate in the cytosol. Valine transaminase (EC 2.6.1.6), encoded by WP_034344382.1.
- 2-Oxoglutarate + L-Isoleucine ⇌ (S)-3-Methyl-2-oxopentanoate + L-Glutamate in the cytosol. Isoleucine transaminase (EC 2.6.1.42), encoded by WP_034344382.1.
- 4-Methyl-2-oxopentanoate + L-Glutamate → 2-Oxoglutarate + L-Leucine in the cytosol. Leucine transaminase (irreversible) (EC 2.6.1.67), encoded by WP_034344382.1.
- 3-Carboxy-2-hydroxy-4-methylpentanoate + NAD+ → 3-Carboxy-4-methyl-2-oxopentanoate + H+ + NADH in the cytosol. 3-isopropylmalate dehydrogenase (EC 1.1.1.85), encoded by WP_034346111.1.
- 3-Carboxy-4-methyl-2-oxopentanoate + H+ → 4-Methyl-2-oxopentanoate + CO2 in the cytosol. 2-Oxo-4-methyl-3-carboxypentanoate decarboxylation (EC 1.1.1.85), encoded by WP_034346111.1 (can also be spontaneous).
- 3-Carboxy-2-hydroxy-4-methylpentanoate ⇌ 2-Isopropylmaleate + H2O in the cytosol. 3-isopropylmalate dehydratase (EC 4.2.1.33), encoded by WP_034346093.1 and WP_034346109.1.
- L-Threonine → 2-Oxobutanoate + Ammonium in the cytosol. L-threonine deaminase (EC 4.3.1.19), encoded by WP_034335750.1 or WP_084571490.1.
- 2-Oxobutanoate + H+ + Pyruvate → (S)-2-Aceto-2-hydroxybutanoate + CO2 in the cytosol. 2-aceto-2-hydroxybutanoate synthase (EC 2.2.1.6), encoded by WP_034343633.1 and WP_051964850.1.
- (S)-2-Aceto-2-hydroxybutanoate + H+ + NADPH ⇌ (R)-2,3-Dihydroxy-3-methylpentanoate + NADP+ in the cytosol. Ketol-acid reductoisomerase (2-Acetolactate) (EC 1.1.1.86), encoded by WP_034343635.1.
- (R)-2,3-Dihydroxy-3-methylpentanoate → (S)-3-Methyl-2-oxopentanoate + H2O in the cytosol. Dihydroxy-acid dehydratase (2,3-dihydroxy-3-methylpentanoate) (EC 4.2.1.9), encoded by WP_034335551.1 or WP_034341820.1.

Genes: WP_034343633.1, WP_051964850.1, WP_034338847.1, WP_034343482.1, WP_034335551.1, WP_034341820.1, WP_034341471.1, WP_034344382.1, WP_034346111.1, WP_034346093.1, WP_034346109.1, WP_034344031.1, WP_034343635.1, WP_034335750.1, WP_084571490.1